Glycolysis / Gluconeogenesis in unclassified Butyricimonas (metagenomic species pangenome msp_1582)
Subsystem of Gut microbiome atlas model msp_1582, a genome-scale metabolic model of unclassified Butyricimonas (metagenomic species pangenome msp_1582). It holds 17 reactions.
The model file names no subsystems; reactions are grouped by the subsystem or pathway that their identifiers have in BiGG, VMH, KEGG or MetaCyc, so a group may be only a fragment of its pathway.

reaction | equation | compartment | EC | gene rule | PMID
rxn00247: ATP:oxaloacetate carboxy-lyase (transphosphorylating) | ATP + Oxaloacetate + H+ -> ADP + CO2 + Phosphoenolpyruvate | cytosol | 4.1.1.49 | - | -
rxn00148: ATP:pyruvate O2-phosphotransferase | ADP + Phosphoenolpyruvate -> ATP + Pyruvate | cytosol | 2.7.1.40 | - | -
rxn13974: pyruvate:ferredoxin 2-oxidoreductase (CoA-acetylating) | CoA + Pyruvate + 2 Oxidizedferredoxin -> CO2 + Acetyl-CoA + 2 H+ + 2 Reducedferredoxin | cytosol | 1.2.7.1 | - | -
rxn00459: 2-Phospho-D-glycerate hydro-lyase | 2-Phospho-D-glycerate <-> H2O + Phosphoenolpyruvate | cytosol | 4.2.1.11 | - | -
rxn00506: Acetaldehyde:NAD+ oxidoreductase | H2O + NAD + Acetaldehyde -> NADH + Acetate + 2 H+ | cytosol | 1.2.1.3, 1.2.1.5 | - | -
rxn00507: Acetaldehyde:NADP+ oxidoreductase | H2O + NADP + Acetaldehyde -> NADPH + Acetate + 2 H+ | cytosol | 1.2.1.3, 1.2.1.5, 1.2.1.4 | - | -
rxn00704: alpha-D-Glucose 1-phosphate 1,6-phosphomutase | Glucose-1-phosphate <-> D-glucose-6-phosphate | cytosol | 5.4.2.2, 5.4.2.5 | - | -
rxn01977: alpha-D-Glucose 6-phosphate ketol-isomerase | D-glucose-6-phosphate <-> beta-D-Glucose 6-phosphate | cytosol | 5.1.3.15, 5.3.1.9 | - | -
rxn02380: beta-D-Glucose 6-phosphate ketol-isomerase | beta-D-Glucose 6-phosphate <-> D-fructose-6-phosphate | cytosol | 5.3.1.9 | - | -
rxn00747: D-Glyceraldehyde-3-phosphate ketol-isomerase | Glyceraldehyde3-phosphate <-> Glycerone-phosphate | cytosol | 5.3.1.1 | - | -
rxn00781: D-Glyceraldehyde-3-phosphate:NAD+ oxidoreductase(phosphorylating) | NAD + Phosphate + Glyceraldehyde3-phosphate <-> NADH + 1,3-Bisphospho-D-glycerate | cytosol | 1.2.1.12, 1.2.1.13, 1.2.1.59 | - | -
rxn01100: ATP:3-phospho-D-glycerate 1-phosphotransferase | ADP + 1,3-Bisphospho-D-glycerate -> ATP + H+ + 3-Phosphoglycerate | cytosol | 2.7.2.3 | - | -
rxn01106: 2-Phospho-D-glycerate 2,3-phosphomutase | 2-Phospho-D-glycerate <-> 3-Phosphoglycerate | cytosol | 5.4.2.1, 5.4.2.4 | - | -
rxn01171: alpha-D-Glucose 1-epimerase | D-Glucose <-> beta-D-Glucose | cytosol | 5.1.3.3 | - | -
rxn01169: ATP:D-glucose 6-phosphotransferase | ATP + beta-D-Glucose -> ADP + beta-D-Glucose 6-phosphate | cytosol | 2.7.1.1, 2.7.1.2 | - | -
rxn03481: Arbutin 6-phosphate glucohydrolase | H2O + Arbutin-6P -> Quinol + beta-D-Glucose 6-phosphate | cytosol | 3.2.1.86 | - | -
rxn03482: Salicin 6-phosphate glucohydrolase | H2O + Salicin-6P -> beta-D-Glucose 6-phosphate + Saligenin | cytosol | 3.2.1.86 | - | -